Lipid A biosynthesis in Candidatus Nitrotoga arctica 6680

Genome GCF_918378365.1 (Betaproteobacteria); 9 of 9 orthologous groups present.

- LpxA, Acyl-[acyl carrier protein]--UDP-N-acetylglucosamine O-acyltransferase (COG1043; EC 2.3.1.129): MKZ32_RS07245 (WP_239798117.1, 258 aa)
- LpxC, UDP-3-O-acyl-N-acetylglucosamine deacetylase (COG0774; EC 3.5.1.108): MKZ32_RS14795 (WP_239797970.1, 303 aa)
- LpxD, UDP-3-O-[3-hydroxymyristoyl] glucosamine N-acyltransferase (COG1044; EC 2.3.1.191): MKZ32_RS07235 (WP_239796658.1, 346 aa)
- LpxB, Lipid A disaccharide synthetase (COG0763; EC 2.4.1.182): MKZ32_RS07250 (WP_239796660.1, 389 aa)
- LpxK, Tetraacyldisaccharide-1-P 4'-kinase (Lipid A 4'-kinase) (COG1663; EC 2.7.1.130): MKZ32_RS01995 (WP_239795739.1, 330 aa)
- KdsA, 3-deoxy-D-manno-octulosonic acid (KDO) 8-phosphate synthase (COG2877; EC 2.5.1.55): MKZ32_RS08455 (WP_239796877.1, 283 aa)
- KdsB, CMP-2-keto-3-deoxyoctulosonic acid synthetase (COG1212; EC 2.7.7.38): MKZ32_RS01985 (WP_239795738.1, 265 aa)
- KdtA, 3-deoxy-D-manno-octulosonic-acid transferase (COG1519; EC 2.4.99.12;EC 2.4.99.13): MKZ32_RS13350 (WP_320412272.1, 454 aa)
- LpxP, Palmitoleoyl-ACP: Kdo2-lipid-IV acyltransferase (COG1560; EC 2.3.1.242): MKZ32_RS15205 (WP_239798039.1, 294 aa), MKZ32_RS15210 (WP_239798040.1, 290 aa)
